Organism: Salvia bowleyana
Source: MapMan bin assignment (PLAZA 5.0)

Genes assigned to this bin (2):
- SalBow4G0448
- SalBow4G2584

MapMan bin: RNA processing > organelle machinery > RNA modification > C-to-U RNA editing > PPR-type RNA editing factor activities > RNA editing factor (OTP86)
Identifier: 16.11.3.3.4.51
Parent bin: RNA processing > organelle machinery > RNA modification > C-to-U RNA editing > PPR-type RNA editing factor activities
